Organism: Propionicimonas paludicola. Proteins placed by automatic annotation (unreviewed entries).

Member: glycine hydroxymethyltransferase (EC 2.1.2.1). Genes: glyA (ATK74_0282, A0A2A9CQ75)
  (6R)-5,10-methylene-5,6,7,8-tetrahydrofolate + glycine + H2O = (6S)-5,6,7,8-tetrahydrofolate + L-serine [RHEA:15481]
Member: methylenetetrahydrofolate reductase (NADH) (EC 1.5.1.54); methylenetetrahydrofolate reductase [NAD(P)H] (EC 1.5.1.20). Genes: ATK74_2123 (A0A2A9CV92)
  (6S)-5-methyl-5,6,7,8-tetrahydrofolate + NAD(+) = (6R)-5,10-methylene-5,6,7,8-tetrahydrofolate + NADH + H(+) [RHEA:19821]
Member: methenyltetrahydrofolate cyclohydrolase (EC 3.5.4.9); methylenetetrahydrofolate dehydrogenase (NADP(+)) (EC 1.5.1.5). Genes: folD (ATK74_0348, A0A2A9CNC3)
  (6R)-5,10-methenyltetrahydrofolate + H2O = (6R)-10-formyltetrahydrofolate + H(+) [RHEA:23700]
  (6R)-5,10-methylene-5,6,7,8-tetrahydrofolate + NADP(+) = (6R)-5,10-methenyltetrahydrofolate + NADPH [RHEA:22812]

Pathway: tetrahydrofolate interconversion (one-carbon metabolism) in Propionicimonas paludicola.
